DUMP biosynthesis in Flexivirga caeni

Class: Pyrimidine metabolism. Proteins placed by automatic annotation (unreviewed entries).

Sub-pathway: dUMP from dCTP
Step 1 of 1: dCTP deaminase (dUMP-forming) (EC 3.5.4.30). Genes: dcd (EFY87_01765, A0A3M9MJ60)
  dCTP + 2 H2O = dUMP + NH4(+) + diphosphate [RHEA:19205]

Sub-pathway: dUMP from dCTP (dUTP route)
Step 2 of 2: dUTP diphosphatase (EC 3.6.1.23). Genes: dut (EFY87_17605, A0A3M9LYK1)
  dUTP + H2O = dUMP + diphosphate + H(+) [RHEA:10248]
